Polypeptide chain elongation in Alkalithermobacter paradoxus

Class: Protein biosynthesis. Proteins placed by automatic annotation (unreviewed entries).

Other members. Genes: efp (CLOTH_13830, A0A1V4I6T5)
